A KEGG organism pathway
Organism: Aromatoleum bremense (Prokaryotes > Bacteria > Betaproteobacteria > Aromatoleum)
Projected from a reference pathway through KEGG orthologs, so not all of it need apply to this organism.

## Reactions
  3-Hydroxy-3-(4-methylpent-3-en-1-yl)glutaryl-CoA => 7-Methyl-3-oxo-6-octenoyl-CoA. 3-Hydroxy-3-(4-methylpent-3-en-1-yl)glutaryl-CoA <=> 7-Methyl-3-oxo-6-octenoyl-CoA + Acetate (R08090, EC 4.1.3.4). Catalysed by hydroxymethylglutaryl-CoA lyase: pbN1_07860.
  7-Methyl-3-oxo-6-octenoyl-CoA => 5-Methylhex-4-enoyl-CoA. 7-Methyl-3-oxo-6-octenoyl-CoA + CoA <=> 5-Methylhex-4-enoyl-CoA + Acetyl-CoA (R08091, EC 2.3.1.16). Catalysed by acetyl-CoA acyltransferase: thlA1 (pbN1_02400), fadA1 (pbN1_14990).
  (2E)-5-Methylhexa-2,4-dienoyl-CoA => 3-Hydroxy-5-methylhex-4-enoyl-CoA. (2E)-5-Methylhexa-2,4-dienoyl-CoA + H2O <=> 3-Hydroxy-5-methylhex-4-enoyl-CoA (R08093, EC 4.2.1.17). Catalysed by enoyl-CoA hydratase: pbN1_11350, paaF (pbN1_24920); 3-hydroxyacyl-CoA dehydrogenase / enoyl-CoA hydratase / 3-hydroxybutyryl-CoA epimerase: fadB2 (pbN1_15030).
  3-Hydroxy-5-methylhex-4-enoyl-CoA => 5-Methyl-3-oxo-4-hexenoyl-CoA. 3-Hydroxy-5-methylhex-4-enoyl-CoA + NAD+ <=> 5-Methyl-3-oxo-4-hexenoyl-CoA + NADH + H+ (R08094, EC 1.1.1.35). Catalysed by 3-hydroxyacyl-CoA dehydrogenase / enoyl-CoA hydratase / 3-hydroxybutyryl-CoA epimerase: fadB2.
  5-Methyl-3-oxo-4-hexenoyl-CoA => 3-Methylcrotonyl-CoA. 5-Methyl-3-oxo-4-hexenoyl-CoA + CoA <=> 3-Methylcrotonyl-CoA + Acetyl-CoA (R08095, EC 2.3.1.16). Catalysed by acetyl-CoA acyltransferase: thlA1, fadA1.
  cis-2-Methyl-5-isopropylhexa-2,5-dienoyl-CoA => 3-Hydroxy-2,6-dimethyl-5-methylene-heptanoyl-CoA. cis-2-Methyl-5-isopropylhexa-2,5-dienoyl-CoA + H2O <=> 3-Hydroxy-2,6-dimethyl-5-methylene-heptanoyl-CoA (R06411, EC 4.2.1.17). Catalysed by enoyl-CoA hydratase: pbN1_11350, paaF; 3-hydroxyacyl-CoA dehydrogenase / enoyl-CoA hydratase / 3-hydroxybutyryl-CoA epimerase: fadB2.
  trans-2-Methyl-5-isopropylhexa-2,5-dienoyl-CoA => 3-Hydroxy-2,6-dimethyl-5-methylene-heptanoyl-CoA. trans-2-Methyl-5-isopropylhexa-2,5-dienoyl-CoA + H2O <=> 3-Hydroxy-2,6-dimethyl-5-methylene-heptanoyl-CoA (R06412, EC 4.2.1.17). Catalysed by enoyl-CoA hydratase: pbN1_11350, paaF; 3-hydroxyacyl-CoA dehydrogenase / enoyl-CoA hydratase / 3-hydroxybutyryl-CoA epimerase: fadB2.

This pathway is Pinene, camphor and geraniol degradation - Aromatoleum bremense.
KEGG pathway abre00907
Class: Metabolism > Metabolism of terpenoids and polyketides
